Glycerophospholipid metabolism in Ramlibacter agri

Class: Membrane lipid metabolism. Proteins placed by automatic annotation (unreviewed entries).

Member: glycerol-3-phosphate dehydrogenase [NAD(P)(+)] (EC 1.1.1.94); glycerol-3-phosphate dehydrogenase (NAD(+)) (EC 1.1.1.8). Genes: gpsA (HHL11_08705, A0A848GYQ1)
  sn-glycerol 3-phosphate + NAD(+) = dihydroxyacetone phosphate + NADH + H(+) [RHEA:11092]
  sn-glycerol 3-phosphate + NADP(+) = dihydroxyacetone phosphate + NADPH + H(+) [RHEA:11096]
